Organism: Zea mays Ms71
Source: MaizeGDB_E2P2_Ms71 E2P2 pathway table (computationally predicted pathway/genome database)

Steps:
1. L-aspartate + dioxygen => H+ + 2-iminosuccinate + hydrogen peroxide (EC 1.4.3.16)
   enzyme: L-aspartate oxidase, encoded by Zm00035ab239050
2. 2-iminosuccinate + glycerone phosphate => quinolinate + 2 H2O + phosphate (EC 2.5.1.72)
   enzyme: quinolinate synthase, encoded by Zm00035ab133940
3. 5-phospho-α-D-ribose 1-diphosphate + quinolinate + 2 H+ => β-nicotinate D-ribonucleotide + diphosphate + CO2 (EC 2.4.2.19)
   enzyme: nicotinate-nucleotide diphosphorylase (carboxylating), encoded by Zm00035ab107050, Zm00035ab333900
4. β-nicotinate D-ribonucleotide + ATP + H+ => nicotinate adenine dinucleotide + diphosphate (EC 2.7.7.18)
   enzyme: nicotinate-nucleotide adenylyltransferase, encoded by Zm00035ab197750
5. ammonium + ATP + nicotinate adenine dinucleotide => H+ + AMP + diphosphate + NAD+ (EC 6.3.1.5)
   no enzyme is linked to this step in the database
6. ATP + nicotinate adenine dinucleotide + L-glutamine + H2O => H+ + L-glutamate + AMP + diphosphate + NAD+ (EC 6.3.5.1)
   enzyme: NAD(+) synthase (glutamine-hydrolyzing), encoded by Zm00035ab097470
   follows step 4

Genes (6): Zm00035ab239050, Zm00035ab133940, Zm00035ab107050, Zm00035ab333900, Zm00035ab197750, Zm00035ab097470

The pathway described above is: NAD de novo biosynthesis I (from aspartate)

Identifier: PYRIDNUCSYN-PWY
Synonyms: nicotinamide adenine dinucleotide biosynthesis
Pathway class: NAD Biosynthesis
Evidence in the reference record: experimental

Summary (from the reference record of this pathway):
General background Nicotinamide adenine dinucleotide (NAD) and its phosphorylated derivative, nicotinamide adenine dinucleotide phosphate (NADP) are two of the most important coenzymes in redox reactions in the cell. Generally, NAD is involved in catabolic reactions, while NADP is involved in anabolic reactions. Because of the positive charge on the nitrogen atom in the nicotinamide ring, the oxidized forms of these compounds are often depicted as NAD+ and NADP+, respectively. Most oxidation reactions in cells are accomplished by the removal of hydrogen atoms. In reactions where NAD or NADP participate, two hydrogen atoms are typically removed from the substrate. During the reduction of NAD+ (or NADP+) the molecule acquires two electrons and one proton, while the second proton is released into the medium. Thus a typical reaction involving NAD is in the form: NAD+ + 2H -> NADH + H+ Additional roles for NAD in the cell have been suggested, including involvement in transcriptional regulation, longevity, and age-associated diseases. In yeast, it has been shown that NAD affects longevity and transcriptional silencing through the regulation of the Sir2p family of NAD-dependent deacetylases [PMID 12648681, 14724176]. NAD is synthesized via two major pathway families in both prokaryotic and eukaryotic systems; the de novo pathway, and the salvage pathway. About this pathway As a general rule, most prokaryotes utilize the aspartate de novo pathway, in which the nicotinate moiety of NAD is synthesized from aspartate [PMID 11153263], while in eukaryotes, the de novo pathway starts with tryptophan [PMID 12062417] (NAD de novo biosynthesis II (from tryptophan)). The first attempt to elucidate a procaryotic pathway to NAD was reported by Ortega and Brown in 1960 [PMID 13731310]. They implicated (incorrectly) glycerol and a dicarboxylic acid as precursors in the synthesis of the pyridine ring of NAD in E. coli. Subsequent work by Chandler et al. [PMID 4321550] established that L-aspartate is the dicarboxylic acid precursor. Suzuki et al., in 1973, established that the three carbon precursor is dihydroxyacetone phosphate (DHAP) and not glycerol [PMID 4351074]. In addition, Andreoli et al demonstrated that quinolinate was a key intermediate in this pathway [PMID 14013029]. Eventually it became clear that quinolinate is indeed a precursor, not only in this pathway, but in all known NAD biosynthetic pathways. In plants: In plants current evidence strongly supports the NAD biosynthetic route from L-aspartate. However, the finding of gene homologs encoding enzymes of the early steps in the kynurenine pathway (NAD de novo biosynthesis II (from tryptophan) in the genome sequence of rice (Oryza sativa) does not rule out this pathway in monocotyledones and remains to be further investigated [PMID 16698895] [PMID 14977569]. The genome of the dicotyledonous plant Arabidopsis thaliana contains homologs to all genes that encode enzymatic steps in the corresponding bacterial pathway (this pathway). Many of those homologous sequences are found in cDNA databases [PMID 14593172] which indicates their transcription and functional role as protein encoding genes. The first reaction is the conversion of L-aspartate to iminoaspartate catalyzed by the L-aspartate oxidase (AO). This enzyme has been partially purified from cotton [PMID 6338879]. The cDNA has also been isolated from Arabidopsis thaliana and its molecular function confirmed through functional complementation of L-aspartate oxidase deficient E. coli mutants (nadB-) [PMID 16698895]. It should be pointed out that the catalyzed reaction differs from the enzyme of the same name, assigned to EC 1.4.3.16, which deaminates L-aspartate forming oxaloacetate and NH3. Comparable to the L-aspartate oxidase of Arabidopsis thaliana the quinolinate synthase (QS) of this plant has been identified using a genomic approach. It could be demonstrated that the recombinant protein complemented quinolinate synthase deficient E. coli mutants (nadA-) as well as the embryo-lethal phenotype of the homozygous allele in Arabidopsis [PMID 16698895]. The third reaction in the early steps of NAD biosynthesis from L-aspartate is catalyzed by quinolinate phosphoribosyltransferase (QPRtase) which has been isolated and characterized from different plants [PMID 4422841] [PMID 11198422] [PMID 16698895]. The enzyme catalyzes the formation of nicotinate mononucleotide (NaMN) the first intermediate that is also a component of the NAD recycling cycle [PMID 16714307]. The activity of the last two enzymes of the pathway, nicotinic-acid mononucleotide adenylyltransferase (NaMN-AT) and NAD synthase (NAD-S) has been determined in tobacco. For Arabidopsis thaliana those enzymes have been shown to exist as homologs in the genome, each of them encoded by a single gene [PMID 16698895] [PMID 14977569] but their biochemical function remains to be confirmed.
